Clusters of the STRING functional association network
Organism: Streptomyces clavuligerus

Mixed, incl. Conserved hypothetical protein CHP03083, actinobacterial-type: ANW20659.1, ANW20661.1, ANW22052.1, ANW20662.1, ANW20664.1
Mixed, incl. Benzoate degradation, and Acyl-CoA dehydrogenase-like, C-terminal: ANW16833.1, ANW16834.1, ANW16846.1, ANW16848.1, ANW16849.1, ANW16906.1, ANW17207.1, ANW17249.1, ANW17250.1, ANW17251.1, ANW17336.1, ANW17383.1, aceB, ANW17572.1, ANW17573.1, ANW17592.1, ANW17987.1, ANW18039.1, ANW18053.1, ANW18304.1, echA4, ANW18647.1, ANW18648.1, ANW18786.1, ANW21897.1, ANW18792.1, echA3, ANW18809.1, ANW18810.1, ANW18811.1, ANW18812.1, echA2, paaH, acsA, ANW19741.1, ANW19862.1, ANW19902.1, ANW20088.1, gltA, ANW20128.1, ANW20401.1, ltp, ANW20580.1, ANW20681.1, ANW21033.1, ANW21160.1, ANW21191.1, ANW21475.1, ANW21476.1, ANW21566.1, ANW21588.1
Mixed, incl. Benzoate degradation, and Acyl-CoA dehydrogenase-like, C-terminal: ANW16833.1, ANW16834.1, ANW16846.1, ANW16848.1, ANW16849.1, ANW16906.1, ANW17207.1, ANW17249.1, ANW17250.1, ANW17336.1, ANW17383.1, aceB, ANW17572.1, ANW17573.1, ANW17592.1, ANW17987.1, ANW18039.1, ANW18053.1, ANW18304.1, echA4, ANW18786.1, echA3, echA2, paaH, acsA, ANW19741.1, ANW19862.1, ANW19902.1, ANW20088.1, gltA, ANW20128.1, ANW20401.1, ltp, ANW20580.1, ANW20681.1, ANW21033.1, ANW21160.1, ANW21191.1, ANW21475.1, ANW21476.1, ANW21566.1, ANW21588.1
Benzoate degradation, and Enoyl-CoA hydratase/isomerase: ANW17249.1, ANW17250.1, ANW17383.1, aceB, ANW17572.1, ANW17573.1, ANW17592.1, ANW17987.1, ANW18039.1, ANW18053.1, ANW18304.1, echA4, echA3, echA2, paaH, acsA, ANW19862.1, ANW20088.1, gltA, ANW20128.1, ANW20401.1, ltp, ANW20681.1, ANW21033.1, ANW21191.1, ANW21588.1
Mixed, incl. Thiolase, conserved site, and Acetyl-coenzyme A synthetase N-terminus: ANW17249.1, ANW17250.1, aceB, ANW17572.1, ANW17573.1, ANW17592.1, ANW18039.1, acsA, ANW19862.1, ANW20088.1, gltA, ANW20128.1, ANW20401.1, ltp, ANW20681.1, ANW21191.1
Thiolase, conserved site, and 3-hydroxyacyl-CoA dehydrogenase activity: ANW17249.1, ANW17250.1, ANW17572.1, ANW17573.1, ANW17592.1, ANW18039.1, ANW19862.1, ANW20088.1, ANW20128.1, ltp
Geraniol degradation, and Acyl-CoA dehydrogenase, conserved site: ANW17249.1, ANW17250.1, ANW17592.1, ANW20088.1, ltp
Enoyl-CoA hydratase, C-terminal, and 3-hydroxyacyl-CoA dehydrogenase, C-terminal: ANW17383.1, ANW18304.1, echA3, echA2, paaH, ANW21588.1
Electron transfer flavoprotein domain, and Acyl-CoA dehydrogenase/oxidase, N-terminal: ANW16833.1, ANW16834.1, ANW16848.1, ANW16849.1, ANW17207.1, ANW17336.1, ANW18786.1, ANW19741.1, ANW19902.1, ANW20580.1, ANW21160.1, ANW21475.1, ANW21476.1, ANW21566.1
Fatty acid biosynthesis, and Acyl-CoA dehydrogenase, C-terminal domain: ANW16833.1, ANW16834.1, ANW17336.1, ANW19741.1, ANW20580.1
Electron transfer flavoprotein domain, and Acyl-CoA dehydrogenase, conserved site: ANW16848.1, ANW16849.1, ANW19902.1, ANW21160.1, ANW21475.1, ANW21476.1
rRNA-binding, and Translation elongation factor activity: rpsM, infA, map1, rplO, rpmD, rpsE, rplR, rplF, rpsH, rplE, rplX, rplN, rpsQ, rpmC, rplP, rpsC, rplV, rpsS, rplB, rplW, rplD, rplC, fusA2, rpsG, BB341_20250, rpsD, efp
N-terminal half of MaoC dehydratase, and Oxalate catabolic process: ANW17251.1, ANW18647.1, ANW18648.1, ANW21897.1, ANW18792.1
Mixed, incl. Cholesterol metabolic process, and Lipid oxidation: ANW18805.1, ANW18806.1, echA1, ANW18844.1, ANW18845.1, ANW18846.1, ANW19336.1, ANW19337.1, ANW19338.1, ANW19339.1, ANW21939.1, ANW19340.1, ANW20421.1, ANW20423.1, ANW20678.1, ANW20679.1, ANW22055.1, ANW20680.1, fabK, ANW20685.1, cotA, ANW20687.1, ANW20688.1, ANW20689.1, ANW21587.1, ANW21589.1, ANW21590.1, ANW21591.1, ANW21592.1, ANW21712.1
Mixed, incl. Cholesterol metabolic process, and Acyl-CoA dehydrogenase, C-terminal domain: ANW18805.1, ANW18806.1, echA1, ANW18844.1, ANW18845.1, ANW18846.1, ANW20421.1, ANW20423.1, ANW20678.1, ANW20679.1, ANW22055.1, ANW20680.1, fabK, ANW20685.1, cotA, ANW20687.1, ANW20688.1, ANW20689.1, ANW21587.1, ANW21589.1, ANW21590.1, ANW21591.1, ANW21592.1, ANW21712.1
Mixed, incl. Sterol catabolic process, and Acyl-CoA dehydrogenase, C-terminal domain: ANW18805.1, ANW18806.1, ANW20678.1, ANW20679.1, ANW22055.1, ANW20680.1, fabK, ANW20685.1, cotA, ANW20687.1, ANW20688.1, ANW20689.1, ANW21587.1, ANW21589.1, ANW21590.1, ANW21591.1, ANW21592.1
Mixed, incl. Coenzyme A transferase, and Acyl-CoA dehydrogenase, C-terminal domain: ANW18805.1, ANW18806.1, ANW20678.1, ANW20679.1, ANW22055.1, ANW20680.1, fabK, ANW20685.1, cotA, ANW20687.1, ANW20688.1, ANW20689.1
Mixed, incl. Coenzyme A transferase, and Nitronate monooxygenase: fabK, ANW20685.1, cotA, ANW20687.1, ANW20688.1, ANW20689.1
rRNA-binding: rpsM, infA, rplO, rpmD, rpsE, rplR, rplF, rpsH, rplE, rplX, rplN, rpsQ, rpmC, rplP, rpsC, rplV, rpsS, rplB, rplW, rplD, rplC, rpsD
DUF35 OB-fold domain, acyl-CoA-associated, and Lipid oxidation: ANW21587.1, ANW21589.1, ANW21590.1, ANW21591.1, ANW21592.1
Cytosolic large ribosomal subunit: rplO, rpmD, rplR, rplF, rpsH, rplE, rplX, rplN, rpsQ, rpmC, rplP, rplV, rplB, rplW, rplC
Mixed, incl. Sterol catabolic process, and Domain of unknown function (DUF1906): ANW19336.1, ANW19337.1, ANW19338.1, ANW19339.1, ANW21939.1, ANW19340.1
Cytosolic large ribosomal subunit: rplO, rpmD, rplE, rpmC, rplC
PaaX-like, C-terminal, and Aminobenzoate degradation: ANW17591.1, ANW17593.1, ANW17594.1, ANW17595.1, echA5
Mixed, incl. acetyl-CoA carboxylase complex, and Biotin-binding site: ANW17890.1, ANW17891.1, ANW17892.1, ANW17895.1, ANW18460.1, ANW21863.1, ANW21864.1, ANW18461.1, ANW18830.1, ANW18832.1, ANW18833.1, ANW18834.1, ANW18835.1, ANW18836.1, ANW21902.1, ANW20082.1
Mixed, incl. Biotin-binding site, and Acetyl-CoA carboxylase: ANW18460.1, ANW21863.1, ANW18830.1, ANW18832.1, ANW18833.1, ANW18834.1, ANW18835.1, ANW18836.1, ANW21902.1, ANW20082.1
Mixed, incl. Hydrocarbon catabolic process, and Conserved hypothetical protein CHP03083, actinobacterial-type: ANW18830.1, ANW18832.1, ANW18833.1, ANW18836.1, ANW21902.1
Biotin-binding site, and Acetyl-CoA carboxylase: ANW18460.1, ANW21863.1, ANW18834.1, ANW18835.1, ANW20082.1
Mixed, incl. Methylmalonyl-CoA mutase, and SIMIBI class G3E GTPase, ArgK/MeaB: ANW17386.1, meaA, citE, ANW17389.1, ANW17390.1, psd, ANW21785.1, ANW18027.1, argK, ANW18040.1, mcmA, ANW18551.1, ANW20331.1, ANW21514.1, ANW21515.1, mutA
Mixed, incl. methylmalonyl-CoA mutase activity, and SIMIBI class G3E GTPase, ArgK/MeaB: ANW18040.1, mcmA, ANW18551.1, ANW20331.1, ANW21514.1, ANW21515.1, mutA
Mixed, incl. 3-hydroxyacyl-[acyl-carrier-protein] dehydratase activity, and Citrate lyase beta subunit-like: ANW17386.1, meaA, citE, ANW17389.1, ANW17390.1
Domain of unknown function DUF202, and Dimethylallyl diphosphate metabolic process: ANW20943.1, ANW20944.1, ANW20945.1, ANW20946.1, ANW20947.1
Mixed, incl. Phenylacetate catabolic process, and Protein carboxylation: ANW16905.1, tsnR, ANW19202.1, ANW19203.1, paaA, paaB, ANW19205.1, ANW21931.1, ANW19206.1, ANW19207.1
Phenylacetic acid catabolic protein, and Flavoprotein pyridine nucleotide cytochrome reductase-like, FAD-binding domain: paaA, paaB, ANW19205.1, ANW21931.1, ANW19206.1
Mixed, incl. Phosphopantetheine, and Cytochrome P450: rarE, ANW16787.1, ANW16789.1, aveG, ANW16865.1, rppA, p-mel, ANW16922.1, ANW16924.1, ANW16925.1, ANW16944.1, ANW16945.1, ANW16946.1, ANW21766.1, ANW17098.1, ANW17099.1, ANW17142.1, ANW17144.1, ANW17186.1, ANW17187.1, ANW17193.1, ANW17195.1, ANW17304.1, ANW17656.1, ANW17657.1, ANW17658.1, ANW17659.1, pteH, ANW17666.1, ANW17908.1, ANW18068.1, pcbAB, ANW18404.1, acpS, ANW18847.1, ANW19516.1, ANW19519.1, ANW19655.1, ANW19794.1, ANW20086.1, acpP, ANW22050.1, ANW20723.1, ANW21244.1, ANW21314.1, ANW21322.1, ANW21338.1, ANW21342.1, ANW21346.1, ANW21624.1, ANW21652.1, ANW21715.1, BB341_27660, ANW21718.1
Mixed, incl. Phosphopantetheine, and Cytochrome P450: rarE, ANW16787.1, ANW16789.1, aveG, ANW16865.1, ANW16922.1, ANW16924.1, ANW16925.1, ANW16944.1, ANW16945.1, ANW16946.1, ANW21766.1, ANW17098.1, ANW17099.1, ANW17142.1, ANW17144.1, ANW17186.1, ANW17187.1, ANW17193.1, ANW17195.1, ANW17304.1, ANW17656.1, ANW17657.1, ANW17658.1, ANW17659.1, pteH, ANW17666.1, ANW17908.1, pcbAB, ANW18404.1, ANW18847.1, ANW19516.1, ANW19519.1, ANW19655.1, ANW19794.1, ANW20086.1, ANW22050.1, ANW20723.1, ANW21244.1, ANW21314.1, ANW21322.1, ANW21338.1, ANW21342.1, ANW21346.1, ANW21624.1, ANW21652.1, ANW21715.1, BB341_27660, ANW21718.1
Mixed, incl. Phosphopantetheine, and Cytochrome P450: rarE, ANW16787.1, ANW16789.1, aveG, ANW16865.1, ANW16922.1, ANW16924.1, ANW16925.1, ANW16944.1, ANW21766.1, ANW17098.1, ANW17099.1, ANW17142.1, ANW17144.1, ANW17186.1, ANW17187.1, ANW17193.1, ANW17195.1, ANW17304.1, ANW17656.1, ANW17657.1, ANW17658.1, ANW17659.1, pteH, ANW17666.1, ANW17908.1, pcbAB, ANW18404.1, ANW18847.1, ANW19516.1, ANW19519.1, ANW19655.1, ANW19794.1, ANW21244.1, ANW21314.1, ANW21322.1, ANW21338.1, ANW21342.1, ANW21346.1, ANW21624.1, ANW21652.1, ANW21715.1, BB341_27660, ANW21718.1
Mixed, incl. Condensation domain, and Thioesterase: rarE, ANW16787.1, ANW16789.1, aveG, ANW16922.1, ANW16924.1, ANW16925.1, ANW16944.1, ANW21766.1, ANW17098.1, ANW17099.1, ANW17142.1, ANW17144.1, ANW17186.1, ANW17187.1, ANW17193.1, ANW17195.1, ANW17304.1, ANW17656.1, ANW17657.1, ANW17658.1, ANW17659.1, pteH, ANW17666.1, ANW17908.1, pcbAB, ANW18847.1, ANW19519.1, ANW19794.1, ANW21322.1, ANW21338.1, ANW21342.1, ANW21346.1, ANW21624.1, ANW21652.1, ANW21715.1, BB341_27660, ANW21718.1
Cytosolic ribosome: rplR, rpsH, rplN, rpsQ, rplP, rplB
Mixed, incl. Condensation domain, and Thioesterase: ANW16787.1, aveG, ANW16922.1, ANW16924.1, ANW16925.1, ANW16944.1, ANW17098.1, ANW17099.1, ANW17142.1, ANW17144.1, ANW17186.1, ANW17187.1, ANW17193.1, ANW17195.1, ANW17304.1, ANW17656.1, ANW17657.1, ANW17658.1, ANW17659.1, pteH, ANW17666.1, ANW17908.1, pcbAB, ANW19519.1, ANW19794.1, ANW21322.1, ANW21338.1, ANW21342.1, ANW21346.1, ANW21624.1, BB341_27660, ANW21718.1
